Organism: Sitta europaea. Proteins placed by automatic annotation (unreviewed entries).

Sub-pathway: GDP-L-fucose from GDP-alpha-D-mannose
Step 1 of 2: GDP-mannose 4,6-dehydratase (EC 4.2.1.47). Genes: Gmds (SITEUR_R09409, A0A7L1V873)
  GDP-alpha-D-mannose = GDP-4-dehydro-alpha-D-rhamnose + H2O [RHEA:23820]
Step 2 of 2: GDP-L-fucose synthase (EC 1.1.1.271). Genes: Tsta3 (SITEUR_R00010, A0A7L1VH83)
  GDP-beta-L-fucose + NADP(+) = GDP-4-dehydro-alpha-D-rhamnose + NADPH + H(+) [RHEA:18885]

Pathway: GDP-L-fucose biosynthesis via de novo pathway (nucleotide-sugar biosynthesis) in Sitta europaea.
